UDP-alpha-D-xylose biosynthesis in Pikeienuella piscinae

Class: Nucleotide-sugar biosynthesis. Proteins placed by automatic annotation (unreviewed entries).

Other members. Genes: G5B40_11035 (A0A7L5BYM1)
